Glutathione redox reactions I

Organism: Zea mays
Source: Plant Reactome R-ZMA-1119437

Inferred computationally, by protein orthology, from the curated rice pathway; names of forms and residue numbers follow that pathway's proteins.

Parent pathway: Cofactor biosyntheses

Steps in order:

Reaction 1: glutathione peroxidase
Equation: H2O2 + 2 GSH -> GSSG + 2 H2O
Compartment: cytosol
Catalysed by: Glutathione peroxidase., glutathione peroxidase activity (EC 1.11.1.9)
Where:
  GSH = glutathionate(1-)
  GSSG = glutathione disulfide(2-)
  Glutathione peroxidase. = any of LOC100283257, LOC100272844, Homologues of glutathione peroxidase domain containing protein (LOC_OS04G46960.1), GP
  Homologues of glutathione peroxidase domain containing protein (LOC_OS04G46960.1) = any of LOC100273297, LOC100280060
Followed by: step 2

Reaction 2: Glutathione-disulfide reductase
Equation: GSSG + NADPH + H+ -> 2 GSH + NADP+
Compartment: cytosol
Catalysed by: Glutathione-disulfide reductase., glutathione-disulfide reductase (NADPH) activity (EC 1.8.1.7)
Where:
  Glutathione-disulfide reductase. = any of LOC100273659, LOC541986
Followed by: step 1

Members (7): GP, LOC100272844, LOC100273297, LOC100273659, LOC100280060, LOC100283257, LOC541986